Organism: Homo sapiens

Components:
ANXA4 (Annexin A4, UniProt P09525)
TBR1 (T-box brain protein 1, UniProt Q16650)
UPP1 (Uridine phosphorylase 1, UniProt Q16831)

hu.MAP: huMAP3_12362.1
Evidence: machine learning method evidence used in automatic assertion (ECO:0008004)

Complex: Predicted complex ANXA4-TBR1-UPP1
Complex Portal accession: CPX-23949